One subsystem of Path2Models BMID000000142423, a genome-scale metabolic model of Candidatus Blochmannia chromaiodes str. 640: 18 reactions and 14 genes.
The model assigns no subsystems; reactions are grouped by the KEGG pathway of their KEGG reaction, so a group may be only a fragment of its pathway. Arrows are two-way because the pipeline did not curate directions.

reaction | equation | compartment | EC | gene rule | PMID
D-glycero-beta-D-manno-heptose-7-phosphate aldose-ketose-isomerase | sedoheptulose 7-phosphate(2-) <=> D-glycero-beta-D-manno-heptose 7-phosphate | intracellular | 5.3.1.28 | BCHRO640_236 | -
ATP:D-glycero-beta-D-manno-heptose 7-phosphate 1-phosphotransferase | H(+) + D-glycero-beta-D-manno-heptose 1,7-bisphosphate + ADP <=> D-glycero-beta-D-manno-heptose 7-phosphate + ATP | intracellular | 2.7.1.167 | BCHRO640_065 | -
D-glycero-beta-D-manno-heptose 1,7-bisphosphate 7-phosphohydrolase | D-glycero-beta-D-manno-heptose 1,7-bisphosphate + H2O <=> D-glycero-beta-D-manno-heptose 1-phosphate + phosphate | intracellular | 3.1.3.82 | BCHRO640_306 | -
ATP:D-glycero-beta-D-manno-heptose 1-phosphate adenylyltransferase | H(+) + D-glycero-beta-D-manno-heptose 1-phosphate + ATP <=> diphosphate(3-) + ADP-D-glycero-D-manno-heptose(2-) | intracellular | 2.7.7.70 | BCHRO640_065 | -
ADP-D-glycero-D-manno-heptose 6-epimerase | ADP-D-glycero-D-manno-heptose(2-) <=> ADP-L-glycero-beta-D-manno-heptose | intracellular | 5.1.3.20 | BCHRO640_652 | -
CTP:3-deoxy-D-manno-octulosonate cytidylyltransferase | H(+) + diphosphate(3-) + CMP-3-deoxy-D-manno-octulosonate <=> CTP(3-) + 3-deoxy-D-manno-octulosonate | intracellular | 2.7.7.38 | BCHRO640_398 | -
R05146 | (KDO)2-(lauroyl)-lipid IVA + holo-[acyl-carrier protein] <=> a dodecanoyl-[acp] + (KDO)2-lipid IVA | intracellular | 2.3.1.- | BCHRO640_434 | -
CMP-3-deoxy-D-manno-oct-2-ulosonate:(KDO)-lipid IVA 3-deoxy-D-manno-oct-2-ulosonate transferase | H(+) + CMP + (KDO)2-lipid IVA <=> (KDO)-lipid IVA + CMP-3-deoxy-D-manno-octulosonate | intracellular | 2.4.99.13 | BCHRO640_655 | -
CMP-3-deoxy-D-manno-oct-2-ulosonate:lipid IVA 3-deoxy-D-manno-oct-2-ulosonate transferase | H(+) + (KDO)-lipid IVA + CMP <=> lipid IVA(4-) + CMP-3-deoxy-D-manno-octulosonate | intracellular | 2.4.99.12 | BCHRO640_655 | -
ATP:2,3,2',3'-tetrakis(3-hydroxytetradecanoyl)-D-glucosaminyl-beta-D-1,6-glucosaminyl-alpha-phosphate 4-O'-phosphotransferase | H(+) + lipid IVA(4-) + ADP <=> lipid A disaccharide + ATP | intracellular | 2.7.1.130 | BCHRO640_400 | -
UDP-2,3-bis(3-hydroxytetradecanoyl)glucosamine:2,3-bis-(3-hydroxytetradecanoyl)-alpha-D-glucosaminyl-1-phosphate 2,3-bis(3-hydroxytetradecanoyl)-glucosaminyltransferase | H(+) + lipid A disaccharide + UDP <=> UDP-2,3-bis(3-hydroxytetradecanoyl)-D-glucosamine(2-) + lipid X(2-) | intracellular | 2.4.1.182 | BCHRO640_300 | -
UDP-2,3-bis[(3R)-3-hydroxymyristoyl]-alpha-D-glucosamine 2,3-bis[(3R)-3-hydroxymyristoyl]-beta-D-glucosaminyl 1-phosphate phosphohydrolase | 2 H(+) + lipid X(2-) + UMP(2-) <=> UDP-2,3-bis(3-hydroxytetradecanoyl)-D-glucosamine(2-) + H2O | intracellular | 3.6.1.54 | BCHRO640_320 | -
(3R)-3-hydroxymyristoyl-[acyl-carrier protein]:UDP-3-O-[(3R)-3-hydroxymyristoyl]-alpha-D-glucosamine N-acetyltransferase | UDP-2,3-bis(3-hydroxytetradecanoyl)-D-glucosamine(2-) + holo-[acyl-carrier protein] <=> (3R)-3-Hydroxytetradecanoyl-[acyl-carrier protein] + UDP-3-O-[(3R)-3-hydroxytetradecanoyl]-D-glucosamine(1-) | intracellular | 2.3.1.191 | BCHRO640_297 | -
(R)-3-Hydroxytetradecanoly-[acyl-carrier-protein]:UDP-N-acetyl-glucosamine 3-O-(3-hydroxytetradecanoyl)transferase | UDP-3-O-[(3R)-3-hydroxytetradecanoyl]-N-acetyl-alpha-D-glucosamine + holo-[acyl-carrier protein] <=> (3R)-3-Hydroxytetradecanoyl-[acyl-carrier protein] + UDP-N-acetyl-alpha-D-glucosamine(2-) | intracellular | 2.3.1.129 | BCHRO640_299 | -
UDP-3-O-[(3R)-3-hydroxymyristoyl]-N-acetylglucosamine amidohydrolase | H2O + UDP-3-O-[(3R)-3-hydroxytetradecanoyl]-N-acetyl-alpha-D-glucosamine <=> UDP-3-O-[(3R)-3-hydroxytetradecanoyl]-D-glucosamine(1-) + acetate | intracellular | 3.5.1.108 | BCHRO640_152 | -
phosphoenolpyruvate:D-arabinose-5-phosphate C-(1-carboxyvinyl)transferase (phosphate-hydrolysing, 2-carboxy-2-oxoethyl-forming) | D-arabinose 5-phosphate + H2O + phosphoenolpyruvate <=> 8-phosphonato-3-deoxy-D-manno-oct-2-ulosonate(3-) + phosphate | intracellular | 2.5.1.55, 4.1.2.16 | BCHRO640_371 | -
D-glycero-alpha-D-manno-heptose 1,7-bisphosphate 7-phosphohydrolase | H2O + D-glycero-alpha-D-manno-heptose 1,7-bisphosphate <=> D-glycero-alpha-D-manno-heptose 1-phosphate + phosphate | intracellular | 3.1.3.83 | BCHRO640_306 | -
D-glycero-alpha-D-manno-heptose 7-phosphate aldose-ketose-isomerase | sedoheptulose 7-phosphate(2-) <=> D-glycero-alpha-D-manno-heptose 7-phosphate | intracellular | 5.3.1.28 | BCHRO640_236 | -

Genes: BCHRO640_398, BCHRO640_400, BCHRO640_300, BCHRO640_236, BCHRO640_306, BCHRO640_065, BCHRO640_434, BCHRO640_655, BCHRO640_652, BCHRO640_320, BCHRO640_371, BCHRO640_297, BCHRO640_152, BCHRO640_299

Subsystem: Lipopolysaccharide biosynthesis